Pathway: Phenylalanine, tyrosine and tryptophan biosynthesis - Brachyspira murdochii
KEGG pathway brm00400
Organism: Brachyspira murdochii (Prokaryotes > Bacteria > Spirochaetota > Brachyspira)
Derived from the reference map by orthology, which does not show that the pathway is active here.
Class: Metabolism > Amino acid metabolism

Tryptophan biosynthesis, chorismate => tryptophan (module M00023, complete in this genome)
Step 1: Chorismate => Anthranilate. Chorismate + Ammonia <=> Anthranilate + Pyruvate + H2O (R00985, EC 4.1.3.27). Catalysed by anthranilate synthase component I: Bmur_2133; anthranilate synthase component II: Bmur_2132. Alternatively: Chorismate + L-Glutamine <=> Anthranilate + Pyruvate + L-Glutamate (R00986, EC 4.1.3.27). Catalysed by anthranilate synthase component I: Bmur_2133; anthranilate synthase component II: Bmur_2132.
Step 2: Anthranilate <=> N-(5-Phospho-D-ribosyl)anthranilate. N-(5-Phospho-D-ribosyl)anthranilate + Diphosphate <=> Anthranilate + 5-Phospho-alpha-D-ribose 1-diphosphate (R01073, EC 2.4.2.18). Catalysed by anthranilate phosphoribosyltransferase: Bmur_2131.
Step 3: N-(5-Phospho-D-ribosyl)anthranilate <=> 1-(2-Carboxyphenylamino)-1-deoxy-D-ribulose 5-phosphate (R03509, EC 5.3.1.24). Catalysed by phosphoribosylanthranilate isomerase: Bmur_2129.
Step 4: 1-(2-Carboxyphenylamino)-1-deoxy-D-ribulose 5-phosphate <=> Indoleglycerol phosphate. 1-(2-Carboxyphenylamino)-1-deoxy-D-ribulose 5-phosphate <=> Indoleglycerol phosphate + CO2 + H2O (R03508, EC 4.1.1.48). Catalysed by indole-3-glycerol phosphate synthase: Bmur_2130.
Step 5: Indoleglycerol phosphate <=> L-Tryptophan. L-Serine + Indoleglycerol phosphate <=> L-Tryptophan + D-Glyceraldehyde 3-phosphate + H2O (R02722, EC 4.2.1.20). Catalysed by tryptophan synthase alpha chain: Bmur_2127; tryptophan synthase beta chain: Bmur_0353, Bmur_2128.

Shikimate pathway, phosphoenolpyruvate + erythrose-4P => chorismate (module M00022, partly present)
Step 1: Phosphoenolpyruvate + D-Erythrose 4-phosphate => 2-Dehydro-3-deoxy-D-arabino-heptonate 7-phosphate. Phosphoenolpyruvate + D-Erythrose 4-phosphate + H2O <=> 2-Dehydro-3-deoxy-D-arabino-heptonate 7-phosphate + Orthophosphate (R01826, EC 2.5.1.54). Catalysed by 3-deoxy-7-phosphoheptulonate synthase: Bmur_0945, Bmur_0293.
Step 2: 2-Dehydro-3-deoxy-D-arabino-heptonate 7-phosphate => 3-Dehydroquinate. 2-Dehydro-3-deoxy-D-arabino-heptonate 7-phosphate <=> 3-Dehydroquinate + Orthophosphate (R03083, EC 4.2.3.4). Catalysed by 3-dehydroquinate synthase: Bmur_2333.
Step 3: 3-Dehydroquinate <=> 3-Dehydroshikimate. 3-Dehydroquinate <=> 3-Dehydroshikimate + H2O (R03084, EC 4.2.1.10). Catalysed by 3-dehydroquinate dehydratase I: Bmur_2355; 3-dehydroquinate dehydratase II: Bmur_0479.
Step 4: 3-Dehydroshikimate <=> Shikimate. Reaction R02413. No gene is listed for this step.
Step 5: Shikimate => Shikimate 3-phosphate. ATP + Shikimate <=> ADP + Shikimate 3-phosphate (R02412, EC 2.7.1.71). Catalysed by shikimate kinase: Bmur_0792.
Step 6: Shikimate 3-phosphate <=> 5-O-(1-Carboxyvinyl)-3-phosphoshikimate. Phosphoenolpyruvate + Shikimate 3-phosphate <=> Orthophosphate + 5-O-(1-Carboxyvinyl)-3-phosphoshikimate (R03460, EC 2.5.1.19). Catalysed by 3-phosphoshikimate 1-carboxyvinyltransferase: Bmur_2619.
Step 7: 5-O-(1-Carboxyvinyl)-3-phosphoshikimate => Chorismate. 5-O-(1-Carboxyvinyl)-3-phosphoshikimate <=> Chorismate + Orthophosphate (R01714, EC 4.2.3.5). Catalysed by chorismate synthase: Bmur_1010.

Tyrosine biosynthesis, chorismate => HPP => tyrosine (module M00025, partly present)
Step 1: Chorismate <=> Prephenate (R01715, EC 5.4.99.5). Catalysed by chorismate mutase / prephenate dehydratase: Bmur_0793.
Step 2: Prephenate <=> 3-(4-Hydroxyphenyl)pyruvate. Prephenate + NAD+ <=> 3-(4-Hydroxyphenyl)pyruvate + CO2 + NADH + H+ (R01728, EC 1.3.1.12). Catalysed by prephenate dehydrogenase: Bmur_0423.
Step 3: 3-(4-Hydroxyphenyl)pyruvate <=> L-Tyrosine. L-Tyrosine + 2-Oxoglutarate <=> 3-(4-Hydroxyphenyl)pyruvate + L-Glutamate (R00734, EC 2.6.1.1, 2.6.1.9). Catalysed by aspartate aminotransferase: Bmur_2610, Bmur_0519; histidinol-phosphate aminotransferase: Bmur_1615, Bmur_1623.

Further reactions
Prephenate => Phenylpyruvate. Prephenate <=> Phenylpyruvate + H2O + CO2 (R01373, EC 4.2.1.51). Catalysed by chorismate mutase / prephenate dehydratase: Bmur_0793.
Phenylpyruvate <=> L-Phenylalanine. L-Phenylalanine + 2-Oxoglutarate <=> Phenylpyruvate + L-Glutamate (R00694, EC 2.6.1.1, 2.6.1.9). Catalysed by aspartate aminotransferase: Bmur_2610, Bmur_0519; histidinol-phosphate aminotransferase: Bmur_1615, Bmur_1623.
L-Arogenate => L-Phenylalanine. L-Arogenate <=> L-Phenylalanine + H2O + CO2 (R00691, EC 4.2.1.51). Catalysed by chorismate mutase / prephenate dehydratase: Bmur_0793.
Indoleglycerol phosphate <=> Indole. Indoleglycerol phosphate <=> Indole + D-Glyceraldehyde 3-phosphate (R02340, EC 4.2.1.20). Catalysed by tryptophan synthase alpha chain: Bmur_2127; tryptophan synthase beta chain: Bmur_0353, Bmur_2128.
Indole => L-Tryptophan. L-Serine + Indole <=> L-Tryptophan + H2O (R00674, EC 4.2.1.20). Catalysed by tryptophan synthase alpha chain: Bmur_2127; tryptophan synthase beta chain: Bmur_0353, Bmur_2128.

Modules complete in this genome
Tryptophan biosynthesis, chorismate => tryptophan (M00023)
